Fatty acid elongation in Lachancea fermentati
Subsystem of ecModel_batch_improved (Yeast-Species-GEMs, ec_Lachancea_fermentati_GEM), a genome-scale metabolic model of Lachancea fermentati. It holds 35 reactions and 5 genes.

reaction | equation | compartment | EC | gene rule | PMID
enoyl-ACP reductase (butanoyl-ACP) | H+ + NADPH + trans-but-2-enoyl-ACP -> NADP(+) + butanoyl-ACP | mitochondrion | 1.3.1.104 | A0A1G4MCS3_LACFM | -
enoyl-ACP reductase (hexanoyl-ACP) | H+ + NADPH + trans-hex-2-enoyl-ACP -> NADP(+) + hexanoyl-ACP | mitochondrion | 1.3.1.104 | A0A1G4MCS3_LACFM | -
enoyl-ACP reductase (octanoyl-ACP) | H+ + NADPH + trans-oct-2-enoyl-ACP -> NADP(+) + octanoyl-ACP | mitochondrion | 1.3.1.104 | A0A1G4MCS3_LACFM | -
trans-2-enoyl-CoA reductase (n-C14:0CoA) | H+ + NADPH + trans-tetradec-2-enoyl-CoA -> myristoyl-CoA + NADP(+) | endoplasmic reticulum membrane | 1.3.1.93 | A0A1G4MFP8_LACFM | -
trans-2-enoyl-CoA reductase (n-C16:0CoA) | H+ + NADPH + trans-hexadec-2-enoyl-CoA -> palmitoyl-CoA + NADP(+) | endoplasmic reticulum membrane | 1.3.1.93 | A0A1G4MFP8_LACFM | -
elongase II (3-oxooctadecanoyl-CoA) (No1) | malonyl-CoA [endoplasmic reticulum membrane] + H+ [endoplasmic reticulum membrane] + palmitoyl-CoA [endoplasmic reticulum membrane] + 3.8052e-05 prot_A0A1G4MHC4 [cytoplasm] -> carbon dioxide [endoplasmic reticulum membrane] + coenzyme A [endoplasmic reticulum membrane] + 3-oxooctadecanoyl-CoA [endoplasmic reticulum membrane] | several | - | A0A1G4MHC4_LACFM | -
trans-2-enoyl-CoA reductase (n-C18:0CoA) | H+ + NADPH + trans-octadec-2-enoyl-CoA -> stearoyl-CoA + NADP(+) | endoplasmic reticulum membrane | 1.3.1.93 | A0A1G4MFP8_LACFM | -
elongase II or III (3-oxoicosanoyl-CoA) (arm) | malonyl-CoA + H+ + stearoyl-CoA -> pmet_r_2157 | endoplasmic reticulum membrane | - | A0A1G4MHC4_LACFM or A0A1G4MDB4_LACFM | -
elongase II or III (3-oxoicosanoyl-CoA) (No1) | 3.8052e-05 prot_A0A1G4MHC4 [cytoplasm] + pmet_r_2157 [endoplasmic reticulum membrane] -> carbon dioxide [endoplasmic reticulum membrane] + coenzyme A [endoplasmic reticulum membrane] + 3-oxoicosanoyl-CoA [endoplasmic reticulum membrane] | several | - | A0A1G4MHC4_LACFM | -
elongase II or III (3-oxoicosanoyl-CoA) (No2) | pmet_r_2157 [endoplasmic reticulum membrane] + 3.8052e-05 prot_A0A1G4MDB4 [cytoplasm] -> carbon dioxide [endoplasmic reticulum membrane] + coenzyme A [endoplasmic reticulum membrane] + 3-oxoicosanoyl-CoA [endoplasmic reticulum membrane] | several | - | A0A1G4MDB4_LACFM | -
trans-2-enoyl-CoA reductase (n-C20:0CoA) | H+ + NADPH + trans-icos-2-enoyl-CoA -> icosanoyl-CoA + NADP(+) | endoplasmic reticulum membrane | 1.3.1.93 | A0A1G4MFP8_LACFM | -
elongase II or III (3-oxodocosanoyl-CoA) (arm) | malonyl-CoA + H+ + icosanoyl-CoA -> pmet_r_2158 | endoplasmic reticulum membrane | - | A0A1G4MHC4_LACFM or A0A1G4MDB4_LACFM | -
elongase II or III (3-oxodocosanoyl-CoA) (No1) | 3.8052e-05 prot_A0A1G4MHC4 [cytoplasm] + pmet_r_2158 [endoplasmic reticulum membrane] -> carbon dioxide [endoplasmic reticulum membrane] + coenzyme A [endoplasmic reticulum membrane] + 3-oxodocosanoyl-CoA [endoplasmic reticulum membrane] | several | - | A0A1G4MHC4_LACFM | -
elongase II or III (3-oxodocosanoyl-CoA) (No2) | 3.8052e-05 prot_A0A1G4MDB4 [cytoplasm] + pmet_r_2158 [endoplasmic reticulum membrane] -> carbon dioxide [endoplasmic reticulum membrane] + coenzyme A [endoplasmic reticulum membrane] + 3-oxodocosanoyl-CoA [endoplasmic reticulum membrane] | several | - | A0A1G4MDB4_LACFM | -
trans-2-enoyl-CoA reductase (n-C22:0CoA) | H+ + NADPH + trans-docos-2-enoyl-CoA -> docosanoyl-CoA + NADP(+) | endoplasmic reticulum membrane | 1.3.1.93 | A0A1G4MFP8_LACFM | -
elongase II or III (3-oxotetracosanoyl-CoA) (arm) | malonyl-CoA + H+ + docosanoyl-CoA -> pmet_r_2159 | endoplasmic reticulum membrane | - | A0A1G4MHC4_LACFM or A0A1G4MDB4_LACFM | -
elongase II or III (3-oxotetracosanoyl-CoA) (No1) | 3.8052e-05 prot_A0A1G4MHC4 [cytoplasm] + pmet_r_2159 [endoplasmic reticulum membrane] -> carbon dioxide [endoplasmic reticulum membrane] + coenzyme A [endoplasmic reticulum membrane] + 3-oxotetracosanoyl-CoA [endoplasmic reticulum membrane] | several | - | A0A1G4MHC4_LACFM | -
elongase II or III (3-oxotetracosanoyl-CoA) (No2) | 3.8052e-05 prot_A0A1G4MDB4 [cytoplasm] + pmet_r_2159 [endoplasmic reticulum membrane] -> carbon dioxide [endoplasmic reticulum membrane] + coenzyme A [endoplasmic reticulum membrane] + 3-oxotetracosanoyl-CoA [endoplasmic reticulum membrane] | several | - | A0A1G4MDB4_LACFM | -
trans-2-enoyl-CoA reductase (n-C24:0CoA) | H+ + NADPH + trans-tetracos-2-enoyl-CoA -> tetracosanoyl-CoA + NADP(+) | endoplasmic reticulum membrane | 1.3.1.93 | A0A1G4MFP8_LACFM | -
elongase III (3-oxohexacosanoyl-CoA) (No1) | malonyl-CoA [endoplasmic reticulum membrane] + H+ [endoplasmic reticulum membrane] + tetracosanoyl-CoA [endoplasmic reticulum membrane] + 3.8052e-05 prot_A0A1G4MDB4 [cytoplasm] -> carbon dioxide [endoplasmic reticulum membrane] + coenzyme A [endoplasmic reticulum membrane] + 3-oxohexacosanoyl-CoA [endoplasmic reticulum membrane] | several | - | A0A1G4MDB4_LACFM | -
trans-2-enoyl-CoA reductase (n-C26:0CoA) | H+ + NADPH + trans-hexacos-2-enoyl-CoA -> NADP(+) + hexacosanoyl-CoA | endoplasmic reticulum membrane | 1.3.1.93 | A0A1G4MFP8_LACFM | -
B-hydroxyacyl-CoA dehydratase (trans-tetradec-2-enoyl-CoA) (No1) | (S)-3-hydroxytetradecanoyl-CoA [endoplasmic reticulum membrane] + 1.382e-10 prot_A0A1G4MA97 [cytoplasm] -> H2O [endoplasmic reticulum membrane] + trans-tetradec-2-enoyl-CoA [endoplasmic reticulum membrane] | several | - | A0A1G4MA97_LACFM | -
B-hydroxyacyl-CoA dehydratase (trans-tetradec-2-enoyl-CoA) (reversible) (No1) | H2O [endoplasmic reticulum membrane] + trans-tetradec-2-enoyl-CoA [endoplasmic reticulum membrane] + 1.382e-10 prot_A0A1G4MA97 [cytoplasm] -> (S)-3-hydroxytetradecanoyl-CoA [endoplasmic reticulum membrane] | several | - | A0A1G4MA97_LACFM | -
B-hydroxyacyl-CoA dehydratase (trans-hexadec-2-enoyl-CoA) (No1) | (S)-3-hydroxypalmitoyl-CoA [endoplasmic reticulum membrane] + 1.382e-10 prot_A0A1G4MA97 [cytoplasm] -> H2O [endoplasmic reticulum membrane] + trans-hexadec-2-enoyl-CoA [endoplasmic reticulum membrane] | several | - | A0A1G4MA97_LACFM | -
B-hydroxyacyl-CoA dehydratase (trans-hexadec-2-enoyl-CoA) (reversible) (No1) | H2O [endoplasmic reticulum membrane] + trans-hexadec-2-enoyl-CoA [endoplasmic reticulum membrane] + 1.382e-10 prot_A0A1G4MA97 [cytoplasm] -> (S)-3-hydroxypalmitoyl-CoA [endoplasmic reticulum membrane] | several | - | A0A1G4MA97_LACFM | -
B-hydroxyacyl-CoA dehydratase (trans-octadec-2-enoyl-CoA) (No1) | 3-hydroxyoctadecanoyl-CoA [endoplasmic reticulum membrane] + 1.382e-10 prot_A0A1G4MA97 [cytoplasm] -> H2O [endoplasmic reticulum membrane] + trans-octadec-2-enoyl-CoA [endoplasmic reticulum membrane] | several | - | A0A1G4MA97_LACFM | -
B-hydroxyacyl-CoA dehydratase (trans-octadec-2-enoyl-CoA) (reversible) (No1) | H2O [endoplasmic reticulum membrane] + trans-octadec-2-enoyl-CoA [endoplasmic reticulum membrane] + 1.382e-10 prot_A0A1G4MA97 [cytoplasm] -> 3-hydroxyoctadecanoyl-CoA [endoplasmic reticulum membrane] | several | - | A0A1G4MA97_LACFM | -
B-hydroxyacyl-CoA dehydratase (trans-icos-2-enoyl-CoA) (No1) | 3-hydroxyicosanoyl-CoA [endoplasmic reticulum membrane] + 1.382e-10 prot_A0A1G4MA97 [cytoplasm] -> H2O [endoplasmic reticulum membrane] + trans-icos-2-enoyl-CoA [endoplasmic reticulum membrane] | several | - | A0A1G4MA97_LACFM | -
B-hydroxyacyl-CoA dehydratase (trans-icos-2-enoyl-CoA) (reversible) (No1) | H2O [endoplasmic reticulum membrane] + trans-icos-2-enoyl-CoA [endoplasmic reticulum membrane] + 1.382e-10 prot_A0A1G4MA97 [cytoplasm] -> 3-hydroxyicosanoyl-CoA [endoplasmic reticulum membrane] | several | - | A0A1G4MA97_LACFM | -
B-hydroxyacyl-CoA dehydratase (trans-docos-2-enoyl-CoA) (No1) | 3-hydroxydocosanoyl-CoA [endoplasmic reticulum membrane] + 1.382e-10 prot_A0A1G4MA97 [cytoplasm] -> H2O [endoplasmic reticulum membrane] + trans-docos-2-enoyl-CoA [endoplasmic reticulum membrane] | several | - | A0A1G4MA97_LACFM | -
B-hydroxyacyl-CoA dehydratase (trans-docos-2-enoyl-CoA) (reversible) (No1) | H2O [endoplasmic reticulum membrane] + trans-docos-2-enoyl-CoA [endoplasmic reticulum membrane] + 1.382e-10 prot_A0A1G4MA97 [cytoplasm] -> 3-hydroxydocosanoyl-CoA [endoplasmic reticulum membrane] | several | - | A0A1G4MA97_LACFM | -
B-hydroxyacyl-CoA dehydratase (trans-tetracos-2-enoyl-CoA) (No1) | 3-hydroxytetracosanoyl-CoA [endoplasmic reticulum membrane] + 1.382e-10 prot_A0A1G4MA97 [cytoplasm] -> H2O [endoplasmic reticulum membrane] + trans-tetracos-2-enoyl-CoA [endoplasmic reticulum membrane] | several | - | A0A1G4MA97_LACFM | -
B-hydroxyacyl-CoA dehydratase (trans-tetracos-2-enoyl-CoA) (reversible) (No1) | H2O [endoplasmic reticulum membrane] + trans-tetracos-2-enoyl-CoA [endoplasmic reticulum membrane] + 1.382e-10 prot_A0A1G4MA97 [cytoplasm] -> 3-hydroxytetracosanoyl-CoA [endoplasmic reticulum membrane] | several | - | A0A1G4MA97_LACFM | -
B-hydroxyacyl-CoA dehydratase (trans-hexacos-2-enoyl-CoA) (No1) | (S)-3-hydroxyhexacosanoyl-CoA [endoplasmic reticulum membrane] + 1.382e-10 prot_A0A1G4MA97 [cytoplasm] -> H2O [endoplasmic reticulum membrane] + trans-hexacos-2-enoyl-CoA [endoplasmic reticulum membrane] | several | - | A0A1G4MA97_LACFM | -
B-hydroxyacyl-CoA dehydratase (trans-hexacos-2-enoyl-CoA) (reversible) (No1) | H2O [endoplasmic reticulum membrane] + trans-hexacos-2-enoyl-CoA [endoplasmic reticulum membrane] + 1.382e-10 prot_A0A1G4MA97 [cytoplasm] -> (S)-3-hydroxyhexacosanoyl-CoA [endoplasmic reticulum membrane] | several | - | A0A1G4MA97_LACFM | -

Genes: A0A1G4MCS3_LACFM, A0A1G4MFP8_LACFM, A0A1G4MHC4_LACFM, A0A1G4MDB4_LACFM, A0A1G4MA97_LACFM